Organism: Sphingomonas spermidinifaciens. Proteins placed by automatic annotation (unreviewed entries).

Sub-pathway: dimethylallyl diphosphate from (2E)-4-hydroxy-3-methylbutenyl diphosphate
Step 1 of 1: 4-hydroxy-3-methylbut-2-enyl diphosphate reductase (EC 1.17.7.4). Genes: ispH (COC42_02545, A0A2A4B4D7)
  dimethylallyl diphosphate + 2 oxidized [2Fe-2S]-[ferredoxin] + H2O = (2E)-4-hydroxy-3-methylbut-2-enyl diphosphate + 2 reduced [2Fe-2S]-[ferredoxin] + 2 H(+) [RHEA:24825]
  isopentenyl diphosphate + 2 oxidized [2Fe-2S]-[ferredoxin] + H2O = (2E)-4-hydroxy-3-methylbut-2-enyl diphosphate + 2 reduced [2Fe-2S]-[ferredoxin] + 2 H(+) [RHEA:24488]

Pathway: dimethylallyl diphosphate biosynthesis (isoprenoid biosynthesis) in Sphingomonas spermidinifaciens.
